Organism: Panicum hallii
Source: MapMan bin assignment (PLAZA 5.0)

Genes assigned to this bin (24):
Pahal.7G015900, Pahal.6G046000, Pahal.1G016900, Pahal.6G029600, Pahal.9G173300, Pahal.9G457100, Pahal.6G046900, Pahal.2G002200, Pahal.9G432100, Pahal.9G510200, Pahal.6G046100, Pahal.5G077101, Pahal.7G288000, Pahal.8G258000, Pahal.6G029800, Pahal.3G089700, Pahal.2G089500, Pahal.6G207700, Pahal.1G017000, Pahal.9G467600, Pahal.3G415900, Pahal.9G467700, Pahal.3G089300, Pahal.2G089200

MapMan bin: Secondary metabolism > terpenoids > terpene biosynthesis > mono-/sesquiterpene-/diterpene synthase
Identifier: 9.1.4.2
Parent bin: Secondary metabolism > terpenoids > terpene biosynthesis
